One subsystem of Haecon_GEMv03 (haecon-GEM), a genome-scale metabolic model of Haemonchus contortus: 1658 reactions (part 1 of 2).

Boundary reactions, extracellular, both ways: (3S)-phytanic acid; benzo[a]pyrene; naphthalene; aflatoxin B1; trichloroethene; bromobenzene; 7,12-dimethylbenz[a]anthracene; 4-(n-nitrosomethylamino)-1-(3-pyridyl)-1-butanone; 1-nitronaphthalene; 1,1-dichloroethylene; 1,2-dibromoethane; TAG-extraction; chylomicron; SMCFA-blood-pool; propanoate; butyrate; valeric acid; hexanoic acid; heptylic acid; octanoic acid; nonanoic acid; decanoic acid; undecylic acid; NEFA blood pool in; glucose; linoleate; linolenate; (3R)-phytanic acid; histidine; isoleucine; leucine; lysine; methionine; phenylalanine; threonine; tryptophan; valine; H2O; O2; VLDL; HDL; LDL; chylomicron remnant; VLDL remnant; HDL remnant; LDL remnant; NEFA blood pool out; CO2; alanine; asparagine; glutamine; tyrosine; cysteine; arginine; glycine; proline; serine; aspartate; glutamate; Pi; NH3; sulfate; urate; Fe2+; Na+; HCO3-; H+; zinc; K+; Ca2+; choline; ethanolamine; glycerol; acetate; ornithine; sulfite; phospholipids extracellular pool; methylimidazoleacetic acid; 4-aminobutyrate; dopamine; noradrenaline; 5-hydroxy-L-tryptophan; adrenaline; Fe3+; D-aspartate; D-alanine; ethanol; 5-formyl-THF; PNP; lactose; H2S; 1-methylnicotinamide; thiamin-P; thiamin-PPP; heme; dihydroneopterin; biotin; biocytin; heparan sulfate proteoglycan; keratan sulfate I; keratan sulfate I, degradation product 1; keratan sulfate II (core 2-linked); keratan sulfate II (core 4-linked); chondroitin sulfate A (GalNAc4S-GlcA) proteoglycan; chondroitin sulfate B - dermatan sulfate (IdoA2S-GalNAc4S) proteoglycan; chondroitin sulfate C (GalNAc6S-GlcA) proteoglycan; chondroitin sulfate D (GlcNAc6S-GlcA2S) proteoglycan; chondroitin sulfate E (GalNAc4,6diS-GlcA) proteoglycan; hyaluronate; hyaluronan biosynthesis, precursor 1; de-Fuc form of PA6; PA6; n2m2nmasn; sialyl-Tn antigen; disialyl-T antigen; estradiol-17beta 3-glucuronide; LPL; sarcosine; acetoacetate; pyruvate; (R)-3-hydroxybutanoate; L-lactate; D-lactate; mannose; xylitol; fructose; galactose; ADP-ribose; nicotinate; riboflavin; pyridoxine; pantothenate; folate; retinol; iodide; nitrite; chloride; alpha-tocopherol; alpha-tocotrienol; gamma-tocopherol; gamma-tocotrienol; ITP; dITP; hemoglobin; ascorbate; thiamin; hydrogen-cyanide; homoserine; lepidimoide; leukotriene F4.
Boundary reactions, extracellular, both ways: malonate; oxalate; chitin-component; lipoic acid; glucosamine; selenate; 2-acetyl-1-alkyl-sn-glycero-3-phosphocholine; 1-organyl-2-lyso-sn-glycero-3-phosphocholine; citrulline; apoC-lys; D-xylose; glycophosphatidylinositol-(GPI)-anchored-protein-precursor; 10-formyl-THF; 10-formyl-THF-glu(5); 10-formyl-THF-glu(6); 10-formyl-THF-glu(7); fatty acid pool; 13-cis-retinoyl-glucuronide; 24R,25-dihyoxyvitamin D2; (24R)-24,25-dihydroxycalciol; 4-nitrocatechol; 25-hydroxyvitamin D2; calcidiol; 2-hydroxybutyrate; 2-methylcitrate; 3,4-dihydroxyphenylethyleneglycol; L-dopa; cGMP; L-3-amino-isobutanoate; D-3-amino-isobutanoate; 4-hydroxy-debrisoquine; 4-hydroxyphenylacetate; isocaproic-aldehyde; 4-hydroxy-tolbutamide; 4-nitrophenyl-sulfate; 4-pyridoxate; 5-alpha-dihydrotestosterone; 5alpha-dihydrotestosterone-glucuronide; 5alpha-dihydrotestosterone-sulfate; pentaglutamyl-folate(DHF); 5-hydroxy-omeprazole; 5-methyl-THF; pentaglutamyl-folate(THF); hexaglutamyl-folate(DHF); 6beta-hydroxytestosterone; hexaglutamyl-folate(THF); heptaglutamyl-folate(DHF); heptaglutamyl-folate(THF); L-arabitol; acetaldehyde; acetone; type III A glycolipid; type IIIAb; N-acetylglucosamine; acetylcholine; sialyl(1,3)-sialyl(2,6)-galactosylgloboside; sialyl(2,3)-sialyl(2,6)-galactosylgloboside; 3,8-LD1; disialylgalactosylgloboside; VI3NeuAc-nLc6Cer; adenine; adenosine; ADP; ADP-ribose-2-phosphate; etiocholan-3alpha-ol-17-one 3-glucuronide; 1-alkyl-2-lysoglycerol-3-phosphocholine; AKG; beta-alanine; aldosterone; AMP; androsterone; androsterone-glucuronide; antipyrine; alpha-pinene-oxide; (+)-alpha-pinene; 20alpha-hydroxy-4-pregnen-3-one; aquacob(III)alamin; L-arabinose; bilirubin-bisglucuronoside; bilirubin-monoglucuronoside; bilirubin; cAMP; beta-carotene; (-)-trans-carveol; calcitroic acid; cys-gly; cholate; glycocholate; taurocholate; glycochenodeoxycholate; taurochenodeoxycholate; cholesterol; citrate; CMP; CO; coumarin; creatine; cytosine; L-carnitine; cortisol; corticosterone; cytidine; deoxycytidine; deoxyadenosine; 5-deoxyadenosine; debrisoquin; deoxyguanosine; dehydroascorbic acid; dehydroepiandrosterone sulfate; dihydrofolate; digalactosylceramidesulfate; deoxyinosine; edaravone; 2,6-dimethylheptanoyl-carnitine; dopamine-3-O-sulfate; deoxyribose; deoxyuridine; aflatoxin B1-exo-8,9-epoxide; ebastine; hydroxylated-ebastine; estradiol-17beta; 16-glucuronide-estriol; estrone-glucuronide; estrone 3-sulfate; formate; III3Fuc-nLc6Cer; glycolipid; fucacgalfucgalacglcgalgluside heparan sulfate; IV3NeuAc,III3Fuc-nLc4Cer; IV3Neu5Ac,III4Fuc-Lc4Cer; fucfuc132galacglcgal14acglcgalgluside heparan sulfate; fucfucfucgalacglc13galacglcgal14acglcgalgluside heparan sulfate; fucfucfucgalacglcgal14acglcgalgluside heparan sulfate; lacto-N-fucopentaosyl-III-ceramide; fucgalfucgalacglcgalgluside heparan sulfate; fucosyl-galactosylgloboside; 6-deoxy-L-galactose; gal-glcnac-gal-globoside; galfuc12gal14acglcgalgluside heparan sulfate; galfucgalacglcgal14acglcgalgluside heparan sulfate; galgalfucfucgalacglcgalacglcgal14acglcgalgluside heparan sulfate; galgalgalthcrm heparan sulfate; globoside; GD1beta; (5-L-glutamyl)-L-amino acid; GD1c; GDP; betaine; glycerate; GMP.
Boundary reactions, extracellular, both ways: GP1c; GP1calpha; GQ1b; GQ1balpha; guanosine; GT1a; GSSG; GSH; GTP; guanine; H2O2; 4-hydroxy-17beta-estradiol; umbelliferone; 6-hydroxypaclitaxel; hypoxanthine; IDP; IMP; inositol; inosine; cystine; leukotriene A4; leukotriene B4; leukotriene C4; LTD4; leukotriene E4; limonene; maltose; maltotriose; methanol; L-metanephrine; 3-mercaptolactate-cysteine-disulfide; methylglyoxal; NAD+; NADP+; nicotinamide; nifedipine; hydroxy-nifedipine; NO; norepinephrine sulfate; O2-; 9-O-acetylated-GD3; 9-O-acetylated-GT3; hydroxide; omeprazole; (1R,2S)-naphthalene 1,2-oxide; [protein]-L-lysine; perillyl alcohol; phenylacetylglutamine; phylloquinone; progesterone; D-proline; prostaglandin D2; prostaglandin E1; prostaglandin E2; prostaglandin F2alpha; pyridoxamine; pyridoxal; ribitol; retinoate; retinoyl-glucuronide; ribose; D-serine; (S)-3-sulfolactate; sphingosylphosphorylcholine; sphinganine-1-phosphate; sphingosine-1-phosphate; serotonin; starch structure 1; starch structure 2; succinate; sucrose; D-tagatose; taurine; paclitaxel; thiocyanate; THF; thymine; thymidine; thyroxine; tolbutamide; trehalose; triiodothyronine; 3,5,3-triiodothyronine-4-sulfate; testosterone; testosterone glucuronide; testosterone sulfate; thiosulfate; thromboxane A2; tyramine-O-sulfate; UDP; UMP; uracil; urea; uridine; UTP; vitamin D2; vitamin D3; 12-hydroxydodecanoic acid; 14-hydroxytetradecanoic acid; 16-hydroxyhexadecanoic acid; 19-hydroxytestosterone; galactosylglycerol; maltodecaose; phenylacetylglycine; XTP; itaconate; estriol; etiocholanolone; D-ornithine; D-arginine; ADP-glucose; ADP-mannose; D-ribulose; creatinine; glucose-1,6-bisphosphate; hyodeoxycholate; glycodeoxycholate; L-iduronic acid; 4-nitrophenyl-phosphate; 5-L-gamma-glutamyl; agmatine; D-glucitol; G00022; G00032; G00086; N-acetyl-D-mannosamine; orotate; pyridoxal-phosphate; spermine dialdehyde; xanthurenate; homovanillate; G00040; G00079; G00082; G00083; V3(NeuAc)2-Gb5Cer; n5m2masn; coproporphyrin I; coproporphyrin III; gpi_sig; dgpi_prot heparan sulfate; dem2emgacpail_prot heparan sulfate; glcnac-alpha-1,4-core 2; 3-deoxy-D-glycero-D-galacto-2-nonulosonic acid; eumelanin; core 5; core 7; core 8; mem2emgacpail_prot heparan sulfate; 4-hydroxyretinoic acid.
Boundary reactions, extracellular, both ways: m3gacpail_prot heparan sulfate; spermine; dolichol; glycogen; albumin; 1-Acyl Phosphoglycerol; Fatty Acid 9-Cis-Retinol; adrenic acid; eicosanoate; arachidonate; ATP; Beta-Tocopherol; DPA; ceramide-1P pool; DHA; 1,2-diacylglycerol-LD-TAG pool; (4Z,7Z,10Z,13Z,16Z)-DPA; dihomo-gamma-linolenate; omega-3-arachidonic acid; elaidate; Ley Glycolipid; Leb Glycolipid; (S)-Glycerate; glycogenin G4G7; Glycogen, Structure 4 (Glycogenin-1,6-{2[1,4-Glc], [1,4-Glc]}); Glycogen, Structure 5 (Glycogenin-2[1,4-Glc]); palmitate; palmitolate; cerotic acid; histamine; margaric acid; lignocerate; (6Z,9Z)-octadecadienoic acid; gamma-linolenate; 2-lysolecithin pool; 1-acylglycerol-3P pool; nervonic acid; stearate; oleate; PC-LD pool; PE-LD pool; PG-CL pool; PS-LD pool; pentadecylic acid; retinyl-ester; 9-cis-retinol; 11-cis-retinol; stearidonic acid; TAG-VLDL pool; (6Z,9Z,12Z,15Z,18Z,21Z)-THA; (9Z,12Z,15Z,18Z,21Z)-TPA; (6Z,9Z,12Z,15Z,18Z)-TPA; (9Z,12Z,15Z,18Z)-TTA; EPA; myristic acid; cis-vaccenic acid; Cholesterol Ester; cholesterol-ester pool; cholest-5-ene-3beta,7alpha,24(S)-triol; cholest-5-ene-3beta,7alpha,25-triol; cholest-5-ene-3beta,7alpha,27-triol; 4-aminobutanal; 6-[(1S,2R)-1,2-dihydroxy-3-triphosphooxypropyl]-7,8-dihydropterin; CTP; dGMP; dGTP; glycerone; DHAP; dTMP; dTTP; FAD; formaldehyde; glucose-1-phosphate; isomaltose; 3-keto-beta-D-galactose; lactose-6-phosphate; 3-ketolactose; gamma-glutamyl-beta-cyanoalanine; uroporphyrinogen I; coproporphyrinogen I; gamma-glutamyl-3-aminopropiononitrile; GM2; GM1; PRPP; UDP-glucose; prostaglandin H2; prostaglandin I2; CDP; dTDP; L-3-cyanoalanine; antichymotrypsin; antitrypsin; apoA1; fibrinogen; haptoglobin; plasminogen; prothrombin; [apotransferin]; chitobiose; taurolithocholate; glycolithocholate; tauroursodeoxycholate; glycoursodeoxycholate; sulfochenodeoxycholate; Gm4-Pool; glutathionyl-leukotriene C4; S-glutathionyl-2-4-dinitrobenzene; S-glutathionyl-ethacrynic acid; lithocholate; ursodeoxycholate; sulfoglycolithocholate; sulfotaurolithocholate; reverse triiodthyronine; prostaglandin A1; prostaglandin A2; prostaglandin B1; prostaglandin B2; prostaglandin C1; prostaglandin C2; prostaglandin D1; prostaglandin D3; prostaglandin E3; prostaglandin F1alpha; prostaglandin F2beta; prostaglandin G2; malonyl-CoA; eicosanoyl-CoA; CoA; 3-oxodocosanoyl-CoA; spermine monoaldehyde; spermidine monoaldehyde 2; spermidine dialdehyde; hypothiocyanite; spermidine monoaldehyde 1; maltopentaose; beta-casomorphin; beta-casomorphin (1-6); neocasomorphin; neocasomorphin (1-5); apelin-13; apelin-(1-12); maltoheptaose; maltononaose; Cyanosulfurous Acid Anion; Cyanate; 2,3-cyclic-UMP; 3-UMP; kinetensin; kinetensin 1-7; kinetensin 1-8.
Boundary reactions, extracellular, both ways: neuromedin N; neuromedin N(1-4); kinetensin 1-3; kinetensin 4-8; N-acetyl-seryl-aspartyl-lysyl-proline; N-acetyl-seryl-aspartate; lysyl-proline; hypochlorite; nitryl-chloride; gamma-CEHC-glucuronide; gamma-carboxyethyl-hydroxychroman; UDP-galactose; ceramide pool; D-galactosyl-N-acylsphingosine; alloxan; CDP-ethanolamine; 1,2-Diacyl-Sn-Glycerol (Didodecanoyl, N-C12:0); alpha-CEHC-glucuronide; 3-carboxy-alpha-chromanol; hepoxilin A3; 3-Hydroxy Butyryl Carnitine; 3-Hydroxydodecanoylcarnitine; 3-Hydroxydecanoylcarnitine; 3-Hydroxyhexadecenoylcarnitine; 3-Hydroxyhexadecanoylcarnitine; 3-Hydroxy-Isovaleryl Carnitine; 3-Hydroxyoctadecadienoylcarnitine; 3-Hydroxyoctadecanoyl Carnitine; 3-Hydroxy-Octadecenoyl Carnitine; 3-Hydroxy-Tetradecanoyl Carnitine; 3-Hydroxy Tetradecenoyl-7-Carnitine; 3-Hydroxy Trans7,10-Hexadecadienoyl Carnitine; 3-Hydroxy Trans5,8Tetradecadienoyl Carnitine; Decenoyl Carnitine; Decanoyl Carnitine; Sebacoyl Carnitine; Dodecanedioyl Carnitine; Hexadecanedioic Acid Mono-L-Carnitine Ester; malonyl-carnitine; O-butanoylcarnitine; Succinyl Carnitine; Tiglyl Carnitine; Glutaryl Carnitine; Hexanoyl Carnitine; Adipoyl Carnitine; Octenoyl Carnitine; L-octanoylcarnitine; Suberyl Carnitine; Dodecenoyl Carnitine; dodecanoylcarnitine; Decadienoyl Carnitine; cis-erucic acid; behenic acid; Docosanedioicacid; Isovaleryl Carnitine; Tetradecadienoyl Carnitine; Tetradecenoyl Carnitine; trans-4-hydroxy-L-proline; cobamide-coenzyme; D-alanyl-D-alanine; Beta-Glucans; carnosine; 3alpha,12alpha-dihydroxy-5beta-cholanate; Beta Glucan-Glycocholate Complex; Beta Glucan-Taurocholic Acid Complex; Beta Glucan-Taurodeoxycholic Acid Complex; Glycyl-Glycine; Glycylsarcosine; Gums; Guar Gum-Deoxyxholic Acid Complex; Guar Gum-Glycocholate Complex; Guar Gum-Taurocholic Acid Complex; Leucyl-Glycine; Leucylleucine; Pectin; Pectin-Deoxycholic Acid Complex; Pectin-Glycocholate Complex; Pectin-Taurocholic Acid Complex; Psyllium; Psillium-Glycocholic Acid Complex; Psyllium-Taurocholic Acid Complex; Psyllium-Taurodeoxycholic Acid Complex; S-Sulfo-L-Cysteine; taurodeoxycholate; cysteamine; dephospho-CoA; FMN; hypotaurine; phosphopantetheine; pantetheine; ubiquinone; ubiquinol; 4-hydroxyphenylpyruvate; 3-methyl-2-oxobutyrate; 2-oxo-3-methylvalerate; 4-methyl-2-oxopentanoate; 5-methylthioadenosine; 5-oxoproline; SAH; AICAR; anthranilate; N-carbamoyl-L-aspartate; 2-phospho-D-glycerate; 5-hydroxyindoleacetate; 3-ureidopropionate; phosphocholine; L-cystathionine; dCMP; dimethylglycine; ethanolamine-phosphate; sn-glycerol-3-PC; glyceraldehyde; guanidinoacetate; homocysteine; isocitrate; 4-hydroxy-2-quinolinecarboxylic acid; L-2-aminoadipate; kynurenine; PEP; quinolinate; xanthosine-5-phosphate; xanthosine; 3-phospho-D-glycerate; 3-hydroxyanthranilate; UDP-glucuronate; 3-hydroxy-L-kynurenine; nicotinate ribonucleotide; orotidine-5-phosphate; sn-glycerol-3-phosphate; argininosuccinate; O-acetylcarnitine; O-propanoylcarnitine; (6Z,9Z)-octadecadienoylcarnitine; octadecenoylcarnitine(5); stearoylcarnitine; L-palmitoylcarnitine; palmitoleoyl-carnitine; 3-Methyl-Thio-Propionate; 8,9-EET; 12(S)-HPETE; 15(S)-HPETE; 15-Keto-Prostaglandin F2A; 21-hydroxypregnenolone; 2-oxoadipate; 4-hydroxyphenyllactate; 3-hydroxyisobutyrate; hydracrylate; 3-(3-Hydroxy-Phenyl)Propionate Hydroxy Derivative Glucuronide; 3-Methylhistidine; 3-ureidoisobutyrate.
Boundary reactions, extracellular, both ways: 4-acetamidobutanoate; gamma-butyrobetaine; dihydrothymine; 5,6-Dihydrouracil; 5(S)-HPETE; provitamin D3; Acetyl-Glycine; Acetyl-L-Lysine; N-acetylornithine; Acetyl-Threonine; Adipic Acid; 2-Hydroxyadipic Acid; SAM; 19-Hydroxyandrost-4-Ene-3,17-Dione; O-Arachidonoyl Ethanolamine; biliverdin; (S)-2-aminobutanoate; N-acetylmethionine; 13(S)-HPODE; 5(S)-HETE; prostaglandin J2; lipoxin A4; lipoxin B4; anandamide; 5,6-EET; 11,12-EET; 14,15-EET; 9(10)-EpOME; 12(13)-EpOME; 6-oxo-prostaglandin F1alpha; 5beta-cholestane-3alpha,7alpha,12alpha,24s,25-pentol; 8-Dehydrocholesterol; N-acetyl-L-alanine; N-acetyl-L-asparagine; beta-hydroxy-beta-methylbutyrate; 3-O-methyldopa; 6-trans-LTB4; 15(S)-HETrE; Cis,Cis-11,14-Eicosadienoic Acid; 15-deoxy-PGD2; androsterone sulfate; 5,12,20-TriHETE; 15(S)-HEPE; leukotriene B5; 14,15-DiHETE; cortisone; C12:0-Ethanolamide, Didecanoyl Ethanolamide; Dihomo-Gamma-Linolenoyl Ethanolamide; Docosahexaenoyl Ethanolamide; Docosatetraenoyl Ethanolamide (22:4, Delta 7, 10, 13, 16); Dodecanedioic Acid; (9E)-octadecenoylcarnitine; N-formimino-L-glutamate; methylmalonate; Heptadecanoyl Thanolamide (C17:0); Hexadecenoyl Ethanolamide, C16:1-Ethanolamide (Delta 9); Hexadecanediocacid; homogentisate; homocarnosine; Homocitrulline; hexanoyl-CoA; 20-COOH-LTB4; 20-OH-LTB4; Linoleoyl Ethanolamide; linoleic-carnitine; L-pipecolate; lathosterol; 1-Arachidonoyl Glycerol; 1-Linoleoylglycerol; 1-Oleoylglycerol; 1-Palmitoylglycerol; 1-Stearoylglycerol; (R)-mevalonate; inositol-1-phosphate; N-acetyl-L-aspartate; N-(omega)-hydroxyarginine; Oleoyl Ethanolamide; 1-Arachidonoylglycerophosphoinositol; 1-Palmitoylglycerophosphoinositol; 1-Stearoylglycerophosphoinositol; 2-Linoleoylglycerophosphocholine; 2-Oleoylglycerophosphocholine; 2-Palmitoylglycerophosphocholine; 2-Stearoylglycerophosphocholine; 1-Arachidonoyl-Glycero-3-Phosphocholine; 1-Docosahexaenoylglycerophosphocholine; 1-Eicosadienoylglycerophosphocholine (Delta 11,14); 1-Eicosatrienoylglycerophosphocholine (Delta 11, 14, 17); 1-Heptadecanoylglycerophosphocholine; 1-Linoleoylglycerophosphocholine (Delta 9,12); 1-Myristoylglycerophosphocholine; 1-Pentadecanoylglycerophosphocholine, Sn1-Lpc (15:0); 1-Octadeca-Trienoylglycerophosphocholine, Sn1-Lpc (18:3, Delta 9, 12, 15); 1-Octadeca-Trienoylglycerophosphocholine, Sn1-Lpc (18:3, Delta 6, 9, 12); 1-Nonadecanoylglycerophosphocholine, Sn1-Lpc (19:0); 1-Eicosenoylglycerophosphocholine (Delta 11) ,Sn1-Lpc (20:1); 1-Dihomo-Linolenoylglycerophosphocholine (20:3, Delta 8, 11, 14), Lysopc A C20:3; 1-Eicosatetraenoylglycerophosphocholine (Delta 8, 11, 14, 17), Sn1-Lpc (20:4); 1-Eicosapentenoylglycerophosphocholine (Delta 5, 8, 11, 14, 17), Sn1-Lpc (20:5); 1-Docosatetraenoylglycerophosphocholine (Delta 7, 10, 13, 16), Sn1-Lpc (22:4); 1-Docosapentenoylglycerophosphocholine (Delta 7, 10, 13, 16, 19), Sn1-Lpc (22:5)-W3; 1-Docosapentenoylglycerophosphocholine (Delta 4, 7, 10, 13, 16), Sn1-Lpc (22:5)-W6; 1-Docosahexenoylglycerophosphocholine (Delta 4, 7, 10, 13, 16, 19), Sn1-Lpc (22:6); 1-Lignocericylglycerophosphocholine (24:0), Lysopc A C24; Lysopc A C26:1 (Delta 5); Lysopc A C28:0; Lysopc A C28:1 (Delta 5); 1-Oleoylglycerophosphocholine (Delta 9); 1-Palmitoylglycerophosphocholine; 1-Palmitoleoylglycerophosphocholine (Delta 9); 1-Stearoylglycerophosphocholine; L-hydroxylysine; 1-Didecanoylglycerophosphoethanolamine (C12:0 Pe); 1-Tridecanoylglycerophosphoethanolamine (C13:0 Pe); 1-Myristoylglycerophosphoethanolamine (C14:0 Pe); 1-Pentadecanoylglycerophosphoethanolamine (C15:0 Pe); 1-Hexadecenoylglycerophosphoethanolamine (C16:1 Pe, Delta 9); 1-Heptadecanoylglycerophosphoethanolamine (C17:0 Pe); 1-Eicosatrienoylglycerophosphoethanolamine (Delta 11, 14, 17), Lpe (20:3); 1-Docosatetraenoyglycerophosphoethanolamine (22:4, Delta 7, 10, 13, 16); 1-Docosahexenoylglyceroethanolamine (Delta 4, 7, 10, 13, 16, 19), Lpe (22:6); 2-Linoleoylglycerophosphoethanolamine; 1-Arachidonoyl-Sn-Glycero-3-Phosphoethanolamine; 1-Dihomo-Linolenoylglycerophosphoethanolamine (20:3, Delta 8, 11, 14); 1-Linoleoylglycerophosphoethanolamine (Delta 9,12); Pentadecanoyl Thanolamide (C15:0); 1-Oleoylglycerophosphoethanolamine (Delta 9); 1-Palmitoylglycerophosphoethanolamine; 1-Stearoylglycerophosphoethanolamine; Palmitoylethanolamide; saccharopine; Sebacicacid; Sm (D18:0/24:1), Sphingomyelin; Sm (D18:1/14:0), Sphingomyelin; Sm (D18:1/15:0), Sphingomyelin; Sm (D18:1/16:0), Sphingomyelin; Sm (D18:1/16:1), Sphingomyelin; Sm (D18:1/17:0), Sphingomyelin; Sm (D18:1/18:0), Sphingomyelin; Sm (D18:1/18:1), Sphingomyelin; Sm (D18:1/20:0), Sphingomyelin; Sm (D18:1/20:1), Sphingomyelin; Sm (D18:1/21:0), Sphingomyelin; Sm (D18:1/22:0), Sphingomyelin; Sm (D18:1/22:1), Sphingomyelin; Sm (D18:1/23:0), Sphingomyelin; Sm (D18:0/24:0), Sphingomyelin; Sm (D18:0/25:0), Sphingomyelin; Stearoyl Ethanolamide; Suberic Acid.
Boundary reactions, extracellular, both ways: Cia-5,8, Tetradecadienoic Acid; C14:0-Ethanolamide, Tetradecanoyl Ethanolamide; threonate; N6,N6,N6-trimethyl-L-lysine; Tridecanoyl Thanolamide (C13:0); tetradecenoylcarnitine(5); thromboxane B2; urocanate; 10-HETE; 1-Vaccenoyl-Cholesterol, Cholesterol-Ester (18:1, Delta 11); 1-Linoleoyl-Cholesterol, Cholesterol-Ester (18:2, Delta 9, 12); 1-Gamma-Linolenoyl-Cholesterol, Cholesterol-Ester (18:3, Delta 6, 9, 12); Cholesteryl Arachidonate, Cholesterol-Ester (20:4, Delta 5,8,11,14); 1-Timnodnoyl-Cholesterol, Cholesterol-Ester (20:5, Delta 5,8,11,14,17); Cholesteryl Docosahexanoate, Cholesterol-Ester (22:6, Delta 4,7,10,13,16,19); Acetyl Isoleucine (Chemspider Id: 9964364); N-Acetylleucine; Acetylhomoserine; Phenylacetylglycine_phacgly; 3-(3-Hydroxy-Phenyl)Propionate; 3-methoxytyramine; 5-aminolevulinate; D-Arabitol; N-acetyl-L-glutamate; allantoin; cis-gondoic acid; lauric acid; Glycerol 2-Phosphate; glycolate; L-cysteate; OAA; phenylacetate; Phenyllactate; 3-phosphoserine; (9E)-tetradecenoic acid; 3-Hydroxycinnamic Acid; 3-Hydroxyphenylpropionic Acid (3-Hppa); hippurate; benzoate; P-Cresol; P-Cresol Sulfate; Indoxyl Sulfate; normetanephrine; 16alpha-hydroxyestrone; retinal; maltotetraose; L-Prolinylglycine; dihydrobiopterin; tetrahydrobiopterin; Alanyl-Arginyl-Cysteine; Alanyl-Arginyl-Glycine; Alanyl-Asparaginyl-Leucine; Alanyl-Glycyl-Lysine; Alanyl-Histidyl-Alanine; Alanyl-Lysine-Threonine; Arginyl-Alanyl-Alanine; Arginyl-Alanine-Phenylalanine; Arginyl-Alanyl-Threonine; Arginyl-Arginine; Arginyl-Arginyl-Lysine; Arginyl-Arginyl-Metheonine; Arginyl-Cystinyl-Glycine; Arginyl-Cystinyl-Serine; Arginyl-Glutamyl-Glutamate; Arginyl-Glutamyl-Proline; Arginyl-Glycyl-Glycine; Arginyl-Histidyl-Threonine; Arginyl-Leucyl-Phenylalanine; Arginyl-Lysyl-Aspartate; Arginyl-Phenylalanine-Arginine; Arginyl-Prolyl-Methionine; Arginyl-Prolyl-Threonine; Arginyl-Seryl-Serine; Arginyl-Tyrosyl-Valine; Arginyl-Valyl-Cysteine; Arginyl-Valyl-Tryptophan; Asparaginyl-Asparaginyl-Arginine; Asparaginyl-Cysteinyl-Cysteine; Asparaginyl-Methionyl-Proline; Asparaginyl-Phenylalanyl-Aspartate; Asparaginyl-Phenylalanyl-Cysteine; Asparaginyl-Tyrosyl-Glycine; Asparaginyl-Tyrosyl-Phenylalanine; Asparaginyl-Tyrosyl-Threonine; Asparaginyl-Alanyl-Arginine; Aspartyl-Asparaginyl-Glutamate; Aspartyl-Glutamate; Aspartyl-Glutamyl-Proline; Aspartyl-Glutamyl-Tryptophan; Aspartyl-Histidyl-Cysteine; Aspartyl-Histidyl-Proline; Aspartyl-Lysyl-Glutamate; Aspartyl-Lysyl-Histidine; Aspartyl-Methionyl-Aspartate; Aspartyl-Prolyl-Lysine; Aspartyl-Valyl-Asparagine; Cystyl-Asparaginyl-Methionine; Cystyl-Aspartyl-Phenylalanine; Cystyl-Cysteine; Cystyl-Glutaminyl-Methionine; Cystyl-Glutamyl-Histidine; Cystyl-Glutamyl-Tryptophan; Cystyl-Leucyl-Threonine; Cystyl-Seryl-Methionine; Cystyl-Tyrosyl-Asparagine; Glutaminyl-Asparaginyl-Glutamine; Glutaminyl-Histidyl-Histidine; Glutaminyl-Histidyl-Lysine; Glutaminyl-Lysyl-Lysine; Glutaminyl-Lysyl-Tryptophan; Glutaminyl-Prolyl-Glutamate; Glutaminyl-Tryptophanyl-Glutamate; Glutaminyl-Tyrosyl-Leucine; Glutaminyl-Arginyl-Leucine; Glutaminyl-Asparaginyl-Leucine; Glutamyl-Glutamate; Glutamyl-Isoleucyl-Lysine; Glutamyl-Leucine; Glutamyl-Methionine; Glutamyl-Methioninyl-Histidine; Glutamyl-Threonine; Glutamyl-Threonyl-Lysine; Glutamyl-Tryptophanyl-Alanine; Glycyl-Histidyl-Asparagine; Glycyl-Histidyl-Lysine; Glycyl-Lysyl-Cysteine; Glycyl-Lysyl-Phenylalanine; Glycyl-Tyrosyl-Lysine; Glycyl-Valyl-Histidine; Histidyl-Arginyl-Cysteine; Histidyl-Arginyl-Serine; Histidyl-Aspartate; Histidyl-Cystyl-Cysteine; Histidyl-Glutaminyl-Alanine; Histidyl-Glutamate; Histidyl-Glutamyl-Glutamine; Histidyl-Lysyl-Lysine; Histidyl-Histidyl-Lysine; Histidyl-Lysyl-Alanine; Histidyl-Lysyl-Glutamate; Histidyl-Lysyl-Isoleucine; Histidyl-Lysyl-Threonine; Histidyl-Lysyl-Valine; Histidyl-Methionine; Histidyl-Methionyl-Glutamine; Histidyl-Phenylalanyl-Arginine; Histidyl-Prolyl-Lysine; Histidyl-Tryptophanyl-Histidine; Isoleucyl-Arginyl-Isoleucine; Isoleucyl-Asparaginyl-Histidine.

Subsystem: Exchange/demand reactions